"Co-factor and vitamine metabolism > pantothenate > pantoate beta-alanine ligase (PANC, pantothenate synthetase);Co-factor and vitamine metabolism
Chlamydomonas reinhardtii, MapMan bin assignment (MapMan 3, JGI v5.5)

Parent bin: Co-factor and vitamine metabolism > pantothenate
Child terms with annotated genes: "Co-factor and vitamine metabolism > pantothenate > pantoate beta-alanine ligase (PANC, pantothenate synthetase);Co-factor and vitamine metabolism > pantothenate (1)

"Co-factor and vitamine metabolism > pantothenate > pantoate beta-alanine ligase (PANC, pantothenate synthetase);Co-factor and vitamine metabolism > pantothenate (1):
- CHLRE_02g090150v5 (uncharacterized protein)
